Target: Znf8
Organism: Rattus norvegicus (translated from human by orthology)
Evidence: text mining, prediction, high-throughput screens or automatic expansion of pathway diagrams; not curated as such by hand
Identifier: A0A8I6AMI6

Text-mined or predicted regulation:
- Transcription factors without a cited paper, each regulates transcription of Znf8: E2f4, Ets1, Tfap2c [PAZAR, DoRothEA confidence D]; Ebf1, Nfyb [ENCODE-proximal]; F7EYG9 [ARACNe-GTEx, KEGG, DoRothEA confidence D]; Fos [ENCODE-proximal, PAZAR, DoRothEA confidence D]; Irf3 [ReMap, DoRothEA confidence D]